Target: Ptchd4
Organism: Rattus norvegicus (translated from human by orthology)
Identifier: D3ZRK8

Regulation collected from pathway and interaction resources:
- A0A0G2JSI8 regulates transcription of Ptchd4 [HTRIdb; PMID 20610535]